Phospholipid metabolism in Dongibacter bovis

Class: Lipid metabolism. Proteins placed by automatic annotation (unreviewed entries).

Member: acyl phosphate:glycerol-3-phosphate acyltransferase (EC 2.3.1.275). Genes: plsY (HF878_02695, A0A848B8I0)
  an acyl phosphate + sn-glycerol 3-phosphate = a 1-acyl-sn-glycero-3-phosphate + phosphate [RHEA:34075]
Member: phosphate acyltransferase (EC 2.3.1.274). Genes: plsX (HF878_04705, A0A848BC00)
  a fatty acyl-[ACP] + phosphate = an acyl phosphate + holo-[ACP] [RHEA:42292]
